# Galactose metabolism - Halalkalibacter krulwichiae
KEGG pathway bkw00052
Organism: Halalkalibacter krulwichiae (Prokaryotes > Bacteria > Bacilli > Halalkalibacter)
The steps and any description are KEGG's general ones. This genome's genes are matched to them by orthology.
Class: Metabolism > Carbohydrate metabolism

Galactose degradation, Leloir pathway, galactose => alpha-D-glucose-1P (module M00632, partly present):
1. D-Galactose <=> alpha-D-Galactose (R10619, EC 5.1.3.3). Catalysed by aldose 1-epimerase: mro (BkAM31D_14035).
2. alpha-D-Galactose => alpha-D-Galactose 1-phosphate. Reaction R01092. No gene is listed for this step.
3. alpha-D-Galactose 1-phosphate + UDP-glucose <=> UDP-alpha-D-galactose + D-Glucose 1-phosphate. Reaction R00955. No gene is listed for this step.
4. UDP-alpha-D-galactose <=> UDP-glucose. UDP-glucose <=> UDP-alpha-D-galactose (R00291, EC 5.1.3.2). Catalysed by UDP-glucose 4-epimerase: galE (BkAM31D_22720), lnpD (BkAM31D_20075), rfbB (BkAM31D_17550).

Further reactions:
  D-Tagatose 6-phosphate <=> D-Tagatose 1,6-bisphosphate. D-Tagatose 6-phosphate + ATP <=> D-Tagatose 1,6-bisphosphate + ADP (R03236, EC 2.7.1.11). Catalysed by 6-phosphofructokinase 1: pfkA_3 (BkAM31D_18680), pfkA_1 (BkAM31D_11810), pfkA_2 (BkAM31D_16100).
  D-Tagatose 6-phosphate <=> D-Tagatose 1,6-bisphosphate. CTP + D-Tagatose 6-phosphate <=> CDP + D-Tagatose 1,6-bisphosphate (R03237, EC 2.7.1.11). Catalysed by 6-phosphofructokinase 1: pfkA_3, pfkA_1, pfkA_2.
  D-Tagatose 6-phosphate <=> D-Tagatose 1,6-bisphosphate. UTP + D-Tagatose 6-phosphate <=> UDP + D-Tagatose 1,6-bisphosphate (R03238, EC 2.7.1.11). Catalysed by 6-phosphofructokinase 1: pfkA_3, pfkA_1, pfkA_2.
  D-Tagatose 6-phosphate <=> D-Tagatose 1,6-bisphosphate. ITP + D-Tagatose 6-phosphate <=> IDP + D-Tagatose 1,6-bisphosphate (R03239, EC 2.7.1.11). Catalysed by 6-phosphofructokinase 1: pfkA_3, pfkA_1, pfkA_2.
  alpha-D-Glucose <=> alpha-D-Glucose 6-phosphate. ATP + alpha-D-Glucose <=> ADP + alpha-D-Glucose 6-phosphate (R01786, EC 2.7.1.2). Catalysed by glucokinase: glcK (BkAM31D_05750).
  Sucrose => D-Glucose + D-Fructose. Sucrose + H2O <=> D-Fructose + D-Glucose (R00801, EC 3.2.1.10, 3.2.1.20, 3.2.1.26). Catalysed by oligo-1,6-glucosidase: malL_2 (BkAM31D_03265); alpha-glucosidase: malL_3 (BkAM31D_15975), malL_1 (BkAM31D_02590); beta-fructofuranosidase: sacA_2 (BkAM31D_09570), sacA_1 (BkAM31D_09530).
  Raffinose => Melibiose. Raffinose + H2O <=> Melibiose + D-Fructose (R02410, EC 3.2.1.26). Catalysed by beta-fructofuranosidase: sacA_2, sacA_1.
  Stachyose => D-Gal alpha 1->6D-Gal alpha 1->6D-Glucose. Stachyose + H2O <=> D-Gal alpha 1->6D-Gal alpha 1->6D-Glucose + D-Fructose (R03635, EC 3.2.1.26). Catalysed by beta-fructofuranosidase: sacA_2, sacA_1.
  D-Glucose 1-phosphate <=> UDP-glucose. UTP + D-Glucose 1-phosphate <=> Diphosphate + UDP-glucose (R00289, EC 2.7.7.9). Catalysed by UTP--glucose-1-phosphate uridylyltransferase: gtaB_4 (BkAM31D_22790), gtaB_3 (BkAM31D_21420), gtaB_1 (BkAM31D_02685), gtaB_2 (BkAM31D_13395).
  D-Glucose 1-phosphate <=> alpha-D-Glucose 6-phosphate (R00959, EC 5.4.2.2). Catalysed by phosphoglucomutase: pgcA (BkAM31D_04265).
